# RNA polymerase - Metabacillus endolithicus
KEGG pathway menl03020
Organism: Metabacillus endolithicus (Prokaryotes > Bacteria > Bacilli > Metabacillus)
The steps and any description are KEGG's general ones. This genome's genes are matched to them by orthology.
Class: Genetic Information Processing > Transcription

## Genes
- rpoB (MVE64_14160): DNA-directed RNA polymerase subunit beta [K03043; EC 2.7.7.6]
- MVE64_14340: DNA-directed RNA polymerase subunit alpha [K03040; EC 2.7.7.6]
- rpoZ (MVE64_23305): DNA-directed RNA polymerase subunit omega [K03060; EC 2.7.7.6]
- rpoE (MVE64_12350): DNA-directed RNA polymerase subunit delta [K03048]
